MapMan bin: Cell cycle organisation > organellar DNA replication > DNA gyrase complex
Species: Coffea canephora
Database: MapMan bin assignment (PLAZA 5.0)
Identifier: 13.5.3
Parent bin: Cell cycle organisation > organellar DNA replication
Child terms with annotated genes: Cell cycle organisation > organellar DNA replication > DNA gyrase complex > subunit A (2); Cell cycle organisation > organellar DNA replication > DNA gyrase complex > subunit B (1)

Cell cycle organisation > organellar DNA replication > DNA gyrase complex > subunit A (2):
- Cc00_g10710
- Cc02_g32000

Cell cycle organisation > organellar DNA replication > DNA gyrase complex > subunit B (1):
- Cc06_g19400
